# Lipid metabolism > sphingolipid biosynthesis > sphingoid long-chain base phosphate phosphatase

Organism: Erigeron canadensis
Source: MapMan bin assignment (PLAZA 5.0)

Genes assigned to this bin (2):
- ECA238G1506
- ECA248G1283

Identifier: 5.4.9
Parent bin: Lipid metabolism > sphingolipid biosynthesis
